# Cationic antimicrobial peptide (CAMP) resistance - Aliiglaciecola sp. LCG003
KEGG pathway alii01503
Organism: Aliiglaciecola sp. LCG003 (Prokaryotes > Bacteria > other Gammaproteobacteria > Aliiglaciecola)
Genes are placed on KEGG's reference pathway by orthology. The organism may not use every step.
Class: Human Diseases > Drug resistance: antimicrobial

Cationic antimicrobial peptides (CAMPs) play an important role in host defense against microbial infection and are key components of the innate immune response. These are found among all classes of life ranging from prokaryotes to humans. In addition to the natural peptides, thousands of synthetic variants have been produced. CAMPs weaken the integrity of the bacterial inner and outer membranes and subsequently kill bacterial cells. On the other hand, bacteria have developed a number of mechanisms against CAMPs. These resistance mechanisms include decreased affinity to CAMPs by substitution of anionic cell surface constituents with cationic molecules; biosynthesis and crosslinking of cell envelope components; external trapping mechanisms that bind or neutralize the CAMPs by direct secretion of proteins, or the release of CAMPs binding molecules from the host cell surface; membrane efflux pumps; and production of peptidases.

## Interactions and regulation (reference wiring, genes placed by orthology)
C18G peptide activates QR722_07355 [phoQ].
QR722_07355 [phoQ] activates QR722_07360 [phoP].
QR722_03035 [cpxA] activates QR722_03030 [cpxR].
QR722_03030 [cpxR] induces expression of QR722_01750 [amiABC], QR722_16145 [degP], QR722_15865 [dsbA]/QR722_15870 [dsbA] and QR722_17025 [PPIA].
QR722_13635 [sapF] binds QR722_13625 [sapC].
QR722_15805 [acrA] binds QR722_15800 [acrB].
The complex of QR722_15805 [acrA] + QR722_15800 [acrB] binds tolC.
lpxA activates KDO2-lipid A.

## Genes
QR722_07355: ATP-binding protein [K07637; EC 2.7.13.3]
QR722_07360: response regulator transcription factor [K07660]
QR722_02375: phosphoethanolamine--lipid A transferase [K03760; EC 2.7.8.43]
QR722_13615: ABC transporter substrate-binding protein [K19226]
QR722_13625: ABC transporter permease subunit [K19228]
QR722_13630: ATP-binding cassette domain-containing protein [K19229]
QR722_13635: ATP-binding cassette domain-containing protein [K19230]
QR722_03035: ATP-binding protein [K07640; EC 2.7.13.3]
QR722_03030: response regulator transcription factor [K07662]
QR722_01750: N-acetylmuramoyl-L-alanine amidase [K01448; EC 3.5.1.28]
QR722_16145: DegQ family serine endoprotease [K04771; EC 3.4.21.107]
QR722_15865: thiol:disulfide interchange protein DsbA/DsbL [K03673; EC 1.8.4.15]
QR722_15870: thiol:disulfide interchange protein DsbA/DsbL [K03673; EC 1.8.4.15]
QR722_17025: peptidylprolyl isomerase [K03767; EC 5.2.1.8]
QR722_15805: efflux RND transporter periplasmic adaptor subunit [K03585]
QR722_15800: efflux RND transporter permease subunit [K18138]
tolC (QR722_16640): outer membrane channel protein TolC [K12340]
lpxA (QR722_14435): acyl-ACP--UDP-N-acetylglucosamine O-acyltransferase [K00677; EC 2.3.1.129]
